Carmil2
Organism: Mus musculus (translated from human by orthology)
Identifier: S0DHL8

Regulation collected from pathway and interaction resources:
Binding partners, no direction known: Capzb [ELM, HINT; PMID 26412145, 26466680, 33961781, 35271311]